L-valine biosynthesis in Xylaria grammica

Class: Amino-acid biosynthesis. Proteins placed by automatic annotation (unreviewed entries).

Sub-pathway: L-valine from pyruvate
Step 1 of 4: acetolactate synthase (EC 2.2.1.6). Genes: EKO27_g5821 (A0A439D4F3)
  2 pyruvate + H(+) = (2S)-2-acetolactate + CO2 [RHEA:25249]
Step 2 of 4: ketol-acid reductoisomerase (NADP(+)) (EC 1.1.1.86); ketol-acid reductoisomerase [NAD(P)(+)] (EC 1.1.1.383). Genes: EKO27_g6070 (A0A439D3P3)
  (2R)-2,3-dihydroxy-3-methylbutanoate + NADP(+) = (2S)-2-acetolactate + NADPH + H(+) [RHEA:22068]
  (2R,3R)-2,3-dihydroxy-3-methylpentanoate + NADP(+) = (S)-2-ethyl-2-hydroxy-3-oxobutanoate + NADPH + H(+) [RHEA:13493]
Step 3 of 4: dihydroxy-acid dehydratase (EC 4.2.1.9). Genes: EKO27_g9486 (A0A439CTX9)
  (2R)-2,3-dihydroxy-3-methylbutanoate = 3-methyl-2-oxobutanoate + H2O [RHEA:24809]
  (2R,3R)-2,3-dihydroxy-3-methylpentanoate = (S)-3-methyl-2-oxopentanoate + H2O [RHEA:27694]
Step 3 of 4: dihydroxy-acid dehydratase (EC 4.2.1.9). Genes: EKO27_g4862 (A0A439D750)
  (2R,3R)-2,3-dihydroxy-3-methylpentanoate = (S)-3-methyl-2-oxopentanoate + H2O [RHEA:27694]
  (2R)-2,3-dihydroxy-3-methylbutanoate = 3-methyl-2-oxobutanoate + H2O [RHEA:24809]

Not placed at a step:
Other members. Genes: EKO27_g6505 (A0A439D2D7)
